Oxidative phosphorylation - Thiobacillus sedimenti
KEGG pathway tsw00190
Organism: Thiobacillus sedimenti (Prokaryotes > Bacteria > Betaproteobacteria > Thiobacillus)
Genes are placed on KEGG's reference pathway by orthology. The organism may not use every step.
Only part of this genome's gene assignments is listed here.
Class: Metabolism > Energy metabolism

## Reactions
- Succinate + Quinone => Fumarate + Hydroquinone. Quinone + Succinate <=> Hydroquinone + Fumarate (R02164, EC 1.3.5.1). Catalysed by succinate dehydrogenase flavoprotein subunit: sdhA (VA613_07440); succinate dehydrogenase iron-sulfur subunit: VA613_07435; succinate dehydrogenase cytochrome b subunit: sdhC (VA613_07455); succinate dehydrogenase membrane anchor subunit: sdhD (VA613_07450).
- Ubiquinone + NADH + H+ => Ubiquinol + NAD+. Ubiquinone + NADH + H+ + 4 H+ <=> Ubiquinol + NAD+ + 4 H+ (R11945, EC 7.1.1.2). Catalysed by NADH-quinone oxidoreductase subunit E: nuoE (VA613_07620); NADH-quinone oxidoreductase subunit F: nuoF (VA613_07615); NADH-quinone oxidoreductase subunit G: nuoG (VA613_07610); NADH-quinone oxidoreductase subunit H: nuoH (VA613_07605); NADH-quinone oxidoreductase subunit I: nuoI (VA613_07600); NADH-quinone oxidoreductase subunit K: nuoK (VA613_07590); NADH-quinone oxidoreductase subunit L: nuoL (VA613_07585); NADH-quinone oxidoreductase subunit N: nuoN (VA613_07575).

## Other genes on the map
- ccoN (VA613_02000): cytochrome c oxidase cbb3-type subunit I [K00404; EC 7.1.1.9]
- ccoN (VA613_03560): cytochrome c oxidase cbb3-type subunit I [K00404; EC 7.1.1.9]
- ccoO (VA613_02005): cytochrome c oxidase cbb3-type subunit II [K00405]
- ccoO (VA613_03555): cytochrome c oxidase cbb3-type subunit II [K00405]
- ccoP (VA613_02015): cytochrome c oxidase cbb3-type subunit III [K00406]
- ccoP (VA613_03545): cytochrome c oxidase cbb3-type subunit III [K00406]
- petA (VA613_10090): ubiquinol-cytochrome c reductase iron-sulfur subunit [K00411; EC 7.1.1.8]
- VA613_10085: cytochrome b N-terminal domain-containing protein [K00412]
- cydX (VA613_07220): cytochrome bd-I ubiquinol oxidase subunit X [K00424; EC 7.1.1.7]
- cydB (VA613_07215): cytochrome bd ubiquinol oxidase subunit II [K00426; EC 7.1.1.7]
- ppk1 (VA613_07915): polyphosphate kinase [K00937; EC 2.7.4.1]
- ppa (VA613_08445): inorganic pyrophosphatase [K01507; EC 3.6.1.1]
- atpB (VA613_14825): F-type H+-transporting ATPase subunit a [K02108]
- atpE (VA613_14820): F-type H+-transporting ATPase subunit c [K02110]
- atpA (VA613_14805): F-type H+/Na+-transporting ATPase subunit alpha [K02111; EC 7.1.2.2, 7.2.2.1]
- atpD (VA613_14795): F-type H+/Na+-transporting ATPase subunit beta [K02112; EC 7.1.2.2, 7.2.2.1]
- VA613_14790: F0F1 ATP synthase subunit epsilon [K02114]
- atpG (VA613_14800): F-type H+-transporting ATPase subunit gamma [K02115]
- cyoE (VA613_01985): heme o synthase [K02257; EC 2.5.1.141]
- ctaD (VA613_01945): cytochrome c oxidase subunit I [K02274; EC 7.1.1.9]
- coxB (VA613_01940): cytochrome c oxidase subunit II [K02275; EC 7.1.1.9]

## Modules complete in this genome
- Cytochrome c oxidase, cbb3-type (M00156)
- NADH:quinone oxidoreductase, prokaryotes (M00144)
- Succinate dehydrogenase, prokaryotes (M00149)
- Cytochrome bc1 complex respiratory unit (M00151)
- Cytochrome c oxidase, prokaryotes (M00155)
- F-type ATPase, prokaryotes and chloroplasts (M00157)
